Roseitalea-porphyridii (paromita98/RECONSTRUCTION-OF-GENOME-SCALE-METABOLIC-MODEL): L-tyrosine degradation V (Stickland reaction)
Organism: Roseitalea porphyridii
18 reactions and 4 genes.

reaction | equation | compartment | EC | gene rule | PMID
rxn00483_c0: L-Tryptophan:2-oxoglutarate aminotransferase | 2-Oxoglutarate + L-Tryptophan <=> L-Glutamate + Indolepyruvate | cytosol | 2.6.1.1, 2.6.1.57, 2.6.1.27 | NZ_CP036532_1_2778055_2776880 or NZ_CP036532_1_3059299_3058163 | -
rxn01947_c0: 5-Hydroxy-L-tryptophan:2-oxoglutarate aminotransferase | 2-Oxoglutarate + 5-Hydroxy-L-tryptophan <=> L-Glutamate + 5-Hydroxyindolepyruvate | cytosol | 2.6.1.1, 2.6.1.57, 2.6.1.27 | NZ_CP036532_1_2778055_2776880 or NZ_CP036532_1_3059299_3058163 | -
rxn01447_c0: Indolelactate:NAD+ oxidoreductase | NAD + Indolelactate <=> H+ + NADH + Indolepyruvate | cytosol | 1.1.1.110, 1.1.1.222 | - | -
rxn00997_c0: Phenyllactate:NAD+ oxidoreductase | NAD + PLCT <=> H+ + NADH + Phenylpyruvate | cytosol | 1.1.1.110, 1.1.1.222 | - | -
rxn00998_c0: Phenyllactate:NADP+ oxidoreductase | NADP + PLCT <=> H+ + NADPH + Phenylpyruvate | cytosol | 1.1.1.110, 1.1.1.222 | - | -
rxn02392_c0: 4-hydroxyphenyllactate:NAD+ oxidoreductase | NAD + HPL <=> H+ + NADH + p-hydroxyphenylpyruvate | cytosol | 1.1.1.110, 1.1.1.222 | - | -
rxn02393_c0: (R)-3-(4-hydroxyphenyl)lactate:NAD+ 2-oxidoreductase | NAD + (R)-3-(4-Hydroxyphenyl)lactate <=> H+ + NADH + p-hydroxyphenylpyruvate | cytosol | 1.1.1.110, 1.1.1.222 | - | -
rxn02394_c0: 4-Hydroxyphenyllactate:NADP+ oxidoreductase | NADP + HPL <=> H+ + NADPH + p-hydroxyphenylpyruvate | cytosol | 1.1.1.110, 1.1.1.222 | - | -
rxn02395_c0: (R)-3-(4-hydroxyphenyl)lactate:NADP+ 2-oxidoreductase | NADP + (R)-3-(4-Hydroxyphenyl)lactate <=> H+ + NADPH + p-hydroxyphenylpyruvate | cytosol | 1.1.1.110, 1.1.1.222 | - | -
rxn07603_c0: (E)-cinnamoyl-CoA:(R)-phenyllactate CoA-transferase | H+ + PLCT + Cinnamoyl-CoA => (E)-Cinnamate + (R)-Phenyllactyl-CoA | cytosol | 2.8.3.17 | - | -
rxn40746_c0: 3-(aryl)acrylate reductase | (E)-Cinnamate + ETF-Reduced => H+ + ETF-Oxidized + Phenylpropanoate | cytosol | 1.3.8.15 | NZ_CP036532_1_2099813_2098671 or NZ_CP036532_1_902110_903243 | -
rxn43002_c0: (R)-3-(aryl)lactoyl-CoA dehydratase | (R)-Phenyllactyl-CoA => H2O + H+ + Cinnamoyl-CoA | cytosol | 4.2.1.175 | - | -
rxn40939_c0: (R)-3-(aryl)lactoyl-CoA dehydratase | (R)-3-(indol-3-yl)lactoyl-CoA => H2O + (E)-3-(indol-3-yl)acryloyl-CoA | cytosol | 4.2.1.175 | - | -
rxn43343_c0: 3-(aryl)acryloyl-CoA:(R)-3-(aryl)lactate CoA-transferase | Indolelactate + (E)-3-(indol-3-yl)acryloyl-CoA <=> (R)-3-(indol-3-yl)lactoyl-CoA + (2E)-3-(1H-indol-3-yl)prop-2-enoate | cytosol | 2.8.3.17 | - | -
rxn45361_c0: 3-(aryl)acrylate reductase | ETF-Reduced + (2E)-3-(1H-indol-3-yl)prop-2-enoate => H+ + ETF-Oxidized + 3-(1H-indol-3-yl)propanoate | cytosol | 1.3.8.15 | NZ_CP036532_1_2099813_2098671 or NZ_CP036532_1_902110_903243 | -
rxn44705_c0: (R)-3-(aryl)lactoyl-CoA dehydratase | (2R)-2-hydroxy-3-(4-hydroxyphenyl)propanoyl-CoA => H2O + 4-Coumaroyl-CoA | cytosol | 4.2.1.175 | - | -
rxn46948_c0: 3-(aryl)acryloyl-CoA:(R)-3-(aryl)lactate CoA-transferase | 4-Coumaroyl-CoA + (R)-3-(4-Hydroxyphenyl)lactate <=> 4-Coumarate + (2R)-2-hydroxy-3-(4-hydroxyphenyl)propanoyl-CoA | cytosol | 2.8.3.17 | - | -
rxn46031_c0: 3-(aryl)acrylate reductase | 4-Coumarate + ETF-Reduced => H+ + ETF-Oxidized + Phloretate | cytosol | 1.3.8.15 | NZ_CP036532_1_2099813_2098671 or NZ_CP036532_1_902110_903243 | -